Glycogen biosynthesis in Ascoidea rubescens DSM 1968

Class: Glycan biosynthesis. Proteins placed by automatic annotation (unreviewed entries).

Member: glycogen(starch) synthase (EC 2.4.1.11). Genes: ASCRUDRAFT_78459 (A0A1D2VNY5)
  [(1->4)-alpha-D-glucosyl](n) + UDP-alpha-D-glucose = [(1->4)-alpha-D-glucosyl](n+1) + UDP + H(+) [RHEA:18549]
Other members. Genes: ASCRUDRAFT_35585 (A0A1D2VHE1)
